Regulon: HL.SW.v1.0.G044551 targets (part 1 of 4)
Species: Humulus lupulus
Database: PlantRegMap
Method: promoter scan with the factor's binding motif, no further support

Genes with the motif in their promoter (5356):
HL.SW.v1.0.G029733, HL.SW.v1.0.G001028, HL.SW.v1.0.G003187, HL.SW.v1.0.G040568, HL.SW.v1.0.G039907, HL.SW.v1.0.G043479, HL.SW.v1.0.G043970, HL.SW.v1.0.G035484, HL.SW.v1.0.G042810, HL.SW.v1.0.G000254, HL.SW.v1.0.G001433, HL.SW.v1.0.G001689, HL.SW.v1.0.G001890, HL.SW.v1.0.G041127, HL.SW.v1.0.G023002, HL.SW.v1.0.G037207, HL.SW.v1.0.G023390, HL.SW.v1.0.G018924, HL.SW.v1.0.G019990, HL.SW.v1.0.G028691, HL.SW.v1.0.G009232, HL.SW.v1.0.G019292, HL.SW.v1.0.G032165, HL.SW.v1.0.G004257, HL.SW.v1.0.G002688,
HL.SW.v1.0.G038645, HL.SW.v1.0.G029941, HL.SW.v1.0.G003300, HL.SW.v1.0.G015646, HL.SW.v1.0.G011031, HL.SW.v1.0.G032227, HL.SW.v1.0.G023485, HL.SW.v1.0.G028130, HL.SW.v1.0.G040111, HL.SW.v1.0.G009933, HL.SW.v1.0.G001300, HL.SW.v1.0.G029256, HL.SW.v1.0.G009913, HL.SW.v1.0.G038850, HL.SW.v1.0.G005134, HL.SW.v1.0.G023527, HL.SW.v1.0.G045328, HL.SW.v1.0.G010727, HL.SW.v1.0.G024713, HL.SW.v1.0.G023547, HL.SW.v1.0.G031963, HL.SW.v1.0.G025288, HL.SW.v1.0.G035185, HL.SW.v1.0.G014821, HL.SW.v1.0.G023741,
HL.SW.v1.0.G026427, HL.SW.v1.0.G032957, HL.SW.v1.0.G001629, HL.SW.v1.0.G017421, HL.SW.v1.0.G003194, HL.SW.v1.0.G026667, HL.SW.v1.0.G022171, HL.SW.v1.0.G008975, HL.SW.v1.0.G038397, HL.SW.v1.0.G016986, HL.SW.v1.0.G024843, HL.SW.v1.0.G040060, HL.SW.v1.0.G022731, HL.SW.v1.0.G046079, HL.SW.v1.0.G032677, HL.SW.v1.0.G042353, HL.SW.v1.0.G017337, HL.SW.v1.0.G028909, HL.SW.v1.0.G020411, HL.SW.v1.0.G004692, HL.SW.v1.0.G035997, HL.SW.v1.0.G016219, HL.SW.v1.0.G011422, HL.SW.v1.0.G035889, HL.SW.v1.0.G016379,
HL.SW.v1.0.G016779, HL.SW.v1.0.G019247, HL.SW.v1.0.G044317, HL.SW.v1.0.G041159, HL.SW.v1.0.G001660, HL.SW.v1.0.G013180, HL.SW.v1.0.G003378, HL.SW.v1.0.G025798, HL.SW.v1.0.G032490, HL.SW.v1.0.G016663, HL.SW.v1.0.G011736, HL.SW.v1.0.G019726, HL.SW.v1.0.G010465, HL.SW.v1.0.G016937, HL.SW.v1.0.G012593, HL.SW.v1.0.G022059, HL.SW.v1.0.G020737, HL.SW.v1.0.G032121, HL.SW.v1.0.G020647, HL.SW.v1.0.G014745, HL.SW.v1.0.G045458, HL.SW.v1.0.G039299, HL.SW.v1.0.G013657, HL.SW.v1.0.G027390, HL.SW.v1.0.G016342,
HL.SW.v1.0.G002459, HL.SW.v1.0.G035384, HL.SW.v1.0.G040783, HL.SW.v1.0.G025212, HL.SW.v1.0.G013384, HL.SW.v1.0.G012555, HL.SW.v1.0.G037242, HL.SW.v1.0.G008781, HL.SW.v1.0.G013341, HL.SW.v1.0.G014518, HL.SW.v1.0.G005167, HL.SW.v1.0.G044356, HL.SW.v1.0.G026075, HL.SW.v1.0.G002360, HL.SW.v1.0.G036690, HL.SW.v1.0.G015142, HL.SW.v1.0.G007972, HL.SW.v1.0.G039782, HL.SW.v1.0.G033806, HL.SW.v1.0.G041896, HL.SW.v1.0.G040257, HL.SW.v1.0.G023056, HL.SW.v1.0.G039084, HL.SW.v1.0.G040345, HL.SW.v1.0.G030446,
HL.SW.v1.0.G006250, HL.SW.v1.0.G033882, HL.SW.v1.0.G033982, HL.SW.v1.0.G022079, HL.SW.v1.0.G029528, HL.SW.v1.0.G025997, HL.SW.v1.0.G008512, HL.SW.v1.0.G004056, HL.SW.v1.0.G006401, HL.SW.v1.0.G020550, HL.SW.v1.0.G040064, HL.SW.v1.0.G015911, HL.SW.v1.0.G019989, HL.SW.v1.0.G011340, HL.SW.v1.0.G022726, HL.SW.v1.0.G002490, HL.SW.v1.0.G008735, HL.SW.v1.0.G007042, HL.SW.v1.0.G038525, HL.SW.v1.0.G014354, HL.SW.v1.0.G021032, HL.SW.v1.0.G040405, HL.SW.v1.0.G039958, HL.SW.v1.0.G020091, HL.SW.v1.0.G018651,
HL.SW.v1.0.G040960, HL.SW.v1.0.G034521, HL.SW.v1.0.G017554, HL.SW.v1.0.G010092, HL.SW.v1.0.G022334, HL.SW.v1.0.G041742, HL.SW.v1.0.G015144, HL.SW.v1.0.G037018, HL.SW.v1.0.G038372, HL.SW.v1.0.G010447, HL.SW.v1.0.G042081, HL.SW.v1.0.G027360, HL.SW.v1.0.G026852, HL.SW.v1.0.G008569, HL.SW.v1.0.G039584, HL.SW.v1.0.G041913, HL.SW.v1.0.G017351, HL.SW.v1.0.G009352, HL.SW.v1.0.G031522, HL.SW.v1.0.G030095, HL.SW.v1.0.G004613, HL.SW.v1.0.G008754, HL.SW.v1.0.G046222, HL.SW.v1.0.G011415, HL.SW.v1.0.G011304,
HL.SW.v1.0.G012015, HL.SW.v1.0.G023270, HL.SW.v1.0.G018016, HL.SW.v1.0.G030096, HL.SW.v1.0.G039314, HL.SW.v1.0.G016316, HL.SW.v1.0.G011121, HL.SW.v1.0.G033793, HL.SW.v1.0.G007821, HL.SW.v1.0.G020428, HL.SW.v1.0.G029984, HL.SW.v1.0.G025905, HL.SW.v1.0.G024798, HL.SW.v1.0.G002153, HL.SW.v1.0.G009904, HL.SW.v1.0.G030398, HL.SW.v1.0.G027536, HL.SW.v1.0.G035181, HL.SW.v1.0.G040259, HL.SW.v1.0.G008961, HL.SW.v1.0.G039301, HL.SW.v1.0.G018309, HL.SW.v1.0.G036425, HL.SW.v1.0.G014694, HL.SW.v1.0.G022196,
HL.SW.v1.0.G013643, HL.SW.v1.0.G009217, HL.SW.v1.0.G001420, HL.SW.v1.0.G046333, HL.SW.v1.0.G032629, HL.SW.v1.0.G011750, HL.SW.v1.0.G046423, HL.SW.v1.0.G034688, HL.SW.v1.0.G038909, HL.SW.v1.0.G036856, HL.SW.v1.0.G045873, HL.SW.v1.0.G036765, HL.SW.v1.0.G036731, HL.SW.v1.0.G021206, HL.SW.v1.0.G027229, HL.SW.v1.0.G042547, HL.SW.v1.0.G014428, HL.SW.v1.0.G004243, HL.SW.v1.0.G002328, HL.SW.v1.0.G041231, HL.SW.v1.0.G012817, HL.SW.v1.0.G030884, HL.SW.v1.0.G010534, HL.SW.v1.0.G025944, HL.SW.v1.0.G035312,
HL.SW.v1.0.G026415, HL.SW.v1.0.G030772, HL.SW.v1.0.G026547, HL.SW.v1.0.G032127, HL.SW.v1.0.G040262, HL.SW.v1.0.G034248, HL.SW.v1.0.G029246, HL.SW.v1.0.G046176, HL.SW.v1.0.G042667, HL.SW.v1.0.G031956, HL.SW.v1.0.G028505, HL.SW.v1.0.G039233, HL.SW.v1.0.G025733, HL.SW.v1.0.G014064, HL.SW.v1.0.G018589, HL.SW.v1.0.G003471, HL.SW.v1.0.G027394, HL.SW.v1.0.G044734, HL.SW.v1.0.G004758, HL.SW.v1.0.G041034, HL.SW.v1.0.G032176, HL.SW.v1.0.G032125, HL.SW.v1.0.G041352, HL.SW.v1.0.G007809, HL.SW.v1.0.G038964,
HL.SW.v1.0.G020783, HL.SW.v1.0.G006118, HL.SW.v1.0.G018081, HL.SW.v1.0.G025946, HL.SW.v1.0.G038143, HL.SW.v1.0.G022544, HL.SW.v1.0.G019851, HL.SW.v1.0.G030393, HL.SW.v1.0.G044633, HL.SW.v1.0.G036221, HL.SW.v1.0.G000956, HL.SW.v1.0.G001582, HL.SW.v1.0.G010832, HL.SW.v1.0.G034172, HL.SW.v1.0.G026103, HL.SW.v1.0.G045391, HL.SW.v1.0.G028121, HL.SW.v1.0.G005332, HL.SW.v1.0.G027259, HL.SW.v1.0.G046498, HL.SW.v1.0.G030498, HL.SW.v1.0.G021619, HL.SW.v1.0.G008178, HL.SW.v1.0.G016812, HL.SW.v1.0.G015190,
HL.SW.v1.0.G018135, HL.SW.v1.0.G044523, HL.SW.v1.0.G045336, HL.SW.v1.0.G011255, HL.SW.v1.0.G005494, HL.SW.v1.0.G007835, HL.SW.v1.0.G019109, HL.SW.v1.0.G030230, HL.SW.v1.0.G036413, HL.SW.v1.0.G040485, HL.SW.v1.0.G045935, HL.SW.v1.0.G024171, HL.SW.v1.0.G036444, HL.SW.v1.0.G025089, HL.SW.v1.0.G030382, HL.SW.v1.0.G044993, HL.SW.v1.0.G019259, HL.SW.v1.0.G032738, HL.SW.v1.0.G010787, HL.SW.v1.0.G007723, HL.SW.v1.0.G019979, HL.SW.v1.0.G029839, HL.SW.v1.0.G041439, HL.SW.v1.0.G022431, HL.SW.v1.0.G025092,
HL.SW.v1.0.G004973, HL.SW.v1.0.G040120, HL.SW.v1.0.G022973, HL.SW.v1.0.G007146, HL.SW.v1.0.G015741, HL.SW.v1.0.G019192, HL.SW.v1.0.G010568, HL.SW.v1.0.G007705, HL.SW.v1.0.G045701, HL.SW.v1.0.G040183, HL.SW.v1.0.G006706, HL.SW.v1.0.G027401, HL.SW.v1.0.G007405, HL.SW.v1.0.G001864, HL.SW.v1.0.G003047, HL.SW.v1.0.G003445, HL.SW.v1.0.G006680, HL.SW.v1.0.G032360, HL.SW.v1.0.G020805, HL.SW.v1.0.G009414, HL.SW.v1.0.G002029, HL.SW.v1.0.G021929, HL.SW.v1.0.G023332, HL.SW.v1.0.G023802, HL.SW.v1.0.G010846,
HL.SW.v1.0.G013458, HL.SW.v1.0.G005458, HL.SW.v1.0.G006361, HL.SW.v1.0.G007303, HL.SW.v1.0.G035754, HL.SW.v1.0.G018344, HL.SW.v1.0.G019512, HL.SW.v1.0.G003556, HL.SW.v1.0.G031487, HL.SW.v1.0.G013019, HL.SW.v1.0.G046376, HL.SW.v1.0.G000006, HL.SW.v1.0.G032990, HL.SW.v1.0.G020539, HL.SW.v1.0.G025766, HL.SW.v1.0.G028951, HL.SW.v1.0.G001201, HL.SW.v1.0.G025270, HL.SW.v1.0.G005466, HL.SW.v1.0.G010489, HL.SW.v1.0.G023497, HL.SW.v1.0.G038932, HL.SW.v1.0.G045105, HL.SW.v1.0.G008287, HL.SW.v1.0.G033094,
HL.SW.v1.0.G034151, HL.SW.v1.0.G023733, HL.SW.v1.0.G017879, HL.SW.v1.0.G030083, HL.SW.v1.0.G021965, HL.SW.v1.0.G009578, HL.SW.v1.0.G037779, HL.SW.v1.0.G040921, HL.SW.v1.0.G009253, HL.SW.v1.0.G046412, HL.SW.v1.0.G000936, HL.SW.v1.0.G029581, HL.SW.v1.0.G034148, HL.SW.v1.0.G030157, HL.SW.v1.0.G005510, HL.SW.v1.0.G000986, HL.SW.v1.0.G006248, HL.SW.v1.0.G013456, HL.SW.v1.0.G041402, HL.SW.v1.0.G005407, HL.SW.v1.0.G016823, HL.SW.v1.0.G028526, HL.SW.v1.0.G011631, HL.SW.v1.0.G017640, HL.SW.v1.0.G041020,
HL.SW.v1.0.G009258, HL.SW.v1.0.G002129, HL.SW.v1.0.G014816, HL.SW.v1.0.G026044, HL.SW.v1.0.G015843, HL.SW.v1.0.G037870, HL.SW.v1.0.G004179, HL.SW.v1.0.G005820, HL.SW.v1.0.G017605, HL.SW.v1.0.G001976, HL.SW.v1.0.G014448, HL.SW.v1.0.G009803, HL.SW.v1.0.G033286, HL.SW.v1.0.G019716, HL.SW.v1.0.G010035, HL.SW.v1.0.G000258, HL.SW.v1.0.G038961, HL.SW.v1.0.G034379, HL.SW.v1.0.G014200, HL.SW.v1.0.G030442, HL.SW.v1.0.G032116, HL.SW.v1.0.G032886, HL.SW.v1.0.G003557, HL.SW.v1.0.G019153, HL.SW.v1.0.G040958,
HL.SW.v1.0.G035784, HL.SW.v1.0.G025974, HL.SW.v1.0.G018613, HL.SW.v1.0.G013545, HL.SW.v1.0.G022314, HL.SW.v1.0.G001295, HL.SW.v1.0.G028944, HL.SW.v1.0.G007174, HL.SW.v1.0.G044403, HL.SW.v1.0.G022249, HL.SW.v1.0.G002988, HL.SW.v1.0.G030492, HL.SW.v1.0.G027298, HL.SW.v1.0.G020282, HL.SW.v1.0.G031313, HL.SW.v1.0.G022803, HL.SW.v1.0.G035624, HL.SW.v1.0.G010362, HL.SW.v1.0.G045143, HL.SW.v1.0.G020410, HL.SW.v1.0.G003254, HL.SW.v1.0.G003396, HL.SW.v1.0.G007491, HL.SW.v1.0.G013200, HL.SW.v1.0.G014142,
HL.SW.v1.0.G033785, HL.SW.v1.0.G007646, HL.SW.v1.0.G017293, HL.SW.v1.0.G015941, HL.SW.v1.0.G029867, HL.SW.v1.0.G023050, HL.SW.v1.0.G024664, HL.SW.v1.0.G014420, HL.SW.v1.0.G013185, HL.SW.v1.0.G001899, HL.SW.v1.0.G003228, HL.SW.v1.0.G000504, HL.SW.v1.0.G025279, HL.SW.v1.0.G044486, HL.SW.v1.0.G032428, HL.SW.v1.0.G030810, HL.SW.v1.0.G025190, HL.SW.v1.0.G002556, HL.SW.v1.0.G026930, HL.SW.v1.0.G018190, HL.SW.v1.0.G011844, HL.SW.v1.0.G027808, HL.SW.v1.0.G046552, HL.SW.v1.0.G001142, HL.SW.v1.0.G007232,
HL.SW.v1.0.G011367, HL.SW.v1.0.G022024, HL.SW.v1.0.G009387, HL.SW.v1.0.G022230, HL.SW.v1.0.G034902, HL.SW.v1.0.G003202, HL.SW.v1.0.G003373, HL.SW.v1.0.G009997, HL.SW.v1.0.G020700, HL.SW.v1.0.G004372, HL.SW.v1.0.G027002, HL.SW.v1.0.G036070, HL.SW.v1.0.G014817, HL.SW.v1.0.G028637, HL.SW.v1.0.G029890, HL.SW.v1.0.G003201, HL.SW.v1.0.G029097, HL.SW.v1.0.G020104, HL.SW.v1.0.G019296, HL.SW.v1.0.G002204, HL.SW.v1.0.G013274, HL.SW.v1.0.G044869, HL.SW.v1.0.G027262, HL.SW.v1.0.G026052, HL.SW.v1.0.G038117,
HL.SW.v1.0.G020081, HL.SW.v1.0.G029104, HL.SW.v1.0.G018595, HL.SW.v1.0.G001099, HL.SW.v1.0.G028604, HL.SW.v1.0.G004264, HL.SW.v1.0.G032769, HL.SW.v1.0.G029758, HL.SW.v1.0.G008200, HL.SW.v1.0.G026546, HL.SW.v1.0.G016184, HL.SW.v1.0.G015513, HL.SW.v1.0.G008526, HL.SW.v1.0.G024318, HL.SW.v1.0.G031870, HL.SW.v1.0.G020158, HL.SW.v1.0.G007667, HL.SW.v1.0.G002427, HL.SW.v1.0.G040669, HL.SW.v1.0.G019713, HL.SW.v1.0.G041753, HL.SW.v1.0.G036363, HL.SW.v1.0.G018647, HL.SW.v1.0.G005278, HL.SW.v1.0.G008110,
HL.SW.v1.0.G000908, HL.SW.v1.0.G044757, HL.SW.v1.0.G044809, HL.SW.v1.0.G033087, HL.SW.v1.0.G024185, HL.SW.v1.0.G008192, HL.SW.v1.0.G010828, HL.SW.v1.0.G042936, HL.SW.v1.0.G045675, HL.SW.v1.0.G023778, HL.SW.v1.0.G023922, HL.SW.v1.0.G015796, HL.SW.v1.0.G022348, HL.SW.v1.0.G026123, HL.SW.v1.0.G035538, HL.SW.v1.0.G021095, HL.SW.v1.0.G023947, HL.SW.v1.0.G003413, HL.SW.v1.0.G008237, HL.SW.v1.0.G026149, HL.SW.v1.0.G008258, HL.SW.v1.0.G017361, HL.SW.v1.0.G036601, HL.SW.v1.0.G026611, HL.SW.v1.0.G014408,
HL.SW.v1.0.G046068, HL.SW.v1.0.G009867, HL.SW.v1.0.G015821, HL.SW.v1.0.G011288, HL.SW.v1.0.G006138, HL.SW.v1.0.G012336, HL.SW.v1.0.G003608, HL.SW.v1.0.G011523, HL.SW.v1.0.G001753, HL.SW.v1.0.G037996, HL.SW.v1.0.G028971, HL.SW.v1.0.G035072, HL.SW.v1.0.G040092, HL.SW.v1.0.G012676, HL.SW.v1.0.G025302, HL.SW.v1.0.G038532, HL.SW.v1.0.G002576, HL.SW.v1.0.G013470, HL.SW.v1.0.G005706, HL.SW.v1.0.G006945, HL.SW.v1.0.G000259, HL.SW.v1.0.G033839, HL.SW.v1.0.G020393, HL.SW.v1.0.G042165, HL.SW.v1.0.G031513,
HL.SW.v1.0.G035695, HL.SW.v1.0.G034209, HL.SW.v1.0.G021020, HL.SW.v1.0.G003751, HL.SW.v1.0.G038011, HL.SW.v1.0.G009720, HL.SW.v1.0.G011868, HL.SW.v1.0.G038394, HL.SW.v1.0.G032012, HL.SW.v1.0.G006427, HL.SW.v1.0.G006069, HL.SW.v1.0.G045822, HL.SW.v1.0.G021918, HL.SW.v1.0.G011735, HL.SW.v1.0.G006743, HL.SW.v1.0.G019715, HL.SW.v1.0.G015783, HL.SW.v1.0.G003144, HL.SW.v1.0.G002639, HL.SW.v1.0.G044962, HL.SW.v1.0.G043213, HL.SW.v1.0.G009290, HL.SW.v1.0.G010574, HL.SW.v1.0.G045700, HL.SW.v1.0.G042333,
HL.SW.v1.0.G039271, HL.SW.v1.0.G026672, HL.SW.v1.0.G022216, HL.SW.v1.0.G029026, HL.SW.v1.0.G013259, HL.SW.v1.0.G029509, HL.SW.v1.0.G028491, HL.SW.v1.0.G010278, HL.SW.v1.0.G038063, HL.SW.v1.0.G003780, HL.SW.v1.0.G017054, HL.SW.v1.0.G045219, HL.SW.v1.0.G020065, HL.SW.v1.0.G007297, HL.SW.v1.0.G014941, HL.SW.v1.0.G024280, HL.SW.v1.0.G012144, HL.SW.v1.0.G040241, HL.SW.v1.0.G016856, HL.SW.v1.0.G030338, HL.SW.v1.0.G018784, HL.SW.v1.0.G007253, HL.SW.v1.0.G013055, HL.SW.v1.0.G004897, HL.SW.v1.0.G039887,
HL.SW.v1.0.G040502, HL.SW.v1.0.G000363, HL.SW.v1.0.G029020, HL.SW.v1.0.G027148, HL.SW.v1.0.G007577, HL.SW.v1.0.G015013, HL.SW.v1.0.G000883, HL.SW.v1.0.G039595, HL.SW.v1.0.G038768, HL.SW.v1.0.G010151, HL.SW.v1.0.G001960, HL.SW.v1.0.G033137, HL.SW.v1.0.G006171, HL.SW.v1.0.G030565, HL.SW.v1.0.G035425, HL.SW.v1.0.G034510, HL.SW.v1.0.G023596, HL.SW.v1.0.G046622, HL.SW.v1.0.G016459, HL.SW.v1.0.G044324, HL.SW.v1.0.G017199, HL.SW.v1.0.G006808, HL.SW.v1.0.G025322, HL.SW.v1.0.G040315, HL.SW.v1.0.G045275,
HL.SW.v1.0.G031257, HL.SW.v1.0.G044397, HL.SW.v1.0.G005480, HL.SW.v1.0.G022188, HL.SW.v1.0.G023956, HL.SW.v1.0.G026982, HL.SW.v1.0.G030538, HL.SW.v1.0.G018393, HL.SW.v1.0.G042877, HL.SW.v1.0.G045385, HL.SW.v1.0.G035870, HL.SW.v1.0.G046005, HL.SW.v1.0.G014649, HL.SW.v1.0.G014043, HL.SW.v1.0.G021813, HL.SW.v1.0.G021202, HL.SW.v1.0.G025819, HL.SW.v1.0.G026835, HL.SW.v1.0.G035473, HL.SW.v1.0.G040281, HL.SW.v1.0.G011182, HL.SW.v1.0.G008022, HL.SW.v1.0.G046528, HL.SW.v1.0.G034291, HL.SW.v1.0.G034020,
HL.SW.v1.0.G041781, HL.SW.v1.0.G041162, HL.SW.v1.0.G020759, HL.SW.v1.0.G027615, HL.SW.v1.0.G010108, HL.SW.v1.0.G022529, HL.SW.v1.0.G003253, HL.SW.v1.0.G044254, HL.SW.v1.0.G026411, HL.SW.v1.0.G043872, HL.SW.v1.0.G012075, HL.SW.v1.0.G008971, HL.SW.v1.0.G029613, HL.SW.v1.0.G045206, HL.SW.v1.0.G028816, HL.SW.v1.0.G013193, HL.SW.v1.0.G009027, HL.SW.v1.0.G039955, HL.SW.v1.0.G038828, HL.SW.v1.0.G039369, HL.SW.v1.0.G041170, HL.SW.v1.0.G024596, HL.SW.v1.0.G033269, HL.SW.v1.0.G003089, HL.SW.v1.0.G001574,
HL.SW.v1.0.G002568, HL.SW.v1.0.G001035, HL.SW.v1.0.G020355, HL.SW.v1.0.G019733, HL.SW.v1.0.G012441, HL.SW.v1.0.G027853, HL.SW.v1.0.G031148, HL.SW.v1.0.G002225, HL.SW.v1.0.G034481, HL.SW.v1.0.G021152, HL.SW.v1.0.G041403, HL.SW.v1.0.G036124, HL.SW.v1.0.G002491, HL.SW.v1.0.G030395, HL.SW.v1.0.G001972, HL.SW.v1.0.G012949, HL.SW.v1.0.G026595, HL.SW.v1.0.G018109, HL.SW.v1.0.G016583, HL.SW.v1.0.G034626, HL.SW.v1.0.G002289, HL.SW.v1.0.G018479, HL.SW.v1.0.G004115, HL.SW.v1.0.G041301, HL.SW.v1.0.G036819,
HL.SW.v1.0.G043134, HL.SW.v1.0.G026326, HL.SW.v1.0.G031525, HL.SW.v1.0.G029912, HL.SW.v1.0.G033178, HL.SW.v1.0.G031613, HL.SW.v1.0.G031884, HL.SW.v1.0.G023121, HL.SW.v1.0.G009608, HL.SW.v1.0.G040434, HL.SW.v1.0.G011554, HL.SW.v1.0.G024425, HL.SW.v1.0.G006117, HL.SW.v1.0.G001842, HL.SW.v1.0.G006901, HL.SW.v1.0.G042323, HL.SW.v1.0.G030500, HL.SW.v1.0.G015380, HL.SW.v1.0.G015365, HL.SW.v1.0.G020170, HL.SW.v1.0.G029725, HL.SW.v1.0.G030148, HL.SW.v1.0.G030445, HL.SW.v1.0.G034714, HL.SW.v1.0.G013446,
HL.SW.v1.0.G031222, HL.SW.v1.0.G036971, HL.SW.v1.0.G036986, HL.SW.v1.0.G029418, HL.SW.v1.0.G024681, HL.SW.v1.0.G045008, HL.SW.v1.0.G010122, HL.SW.v1.0.G017664, HL.SW.v1.0.G032611, HL.SW.v1.0.G036956, HL.SW.v1.0.G008396, HL.SW.v1.0.G038321, HL.SW.v1.0.G039465, HL.SW.v1.0.G013947, HL.SW.v1.0.G004809, HL.SW.v1.0.G004360, HL.SW.v1.0.G018594, HL.SW.v1.0.G021657, HL.SW.v1.0.G042952, HL.SW.v1.0.G044249, HL.SW.v1.0.G025738, HL.SW.v1.0.G021459, HL.SW.v1.0.G040627, HL.SW.v1.0.G044368, HL.SW.v1.0.G020315,
HL.SW.v1.0.G023082, HL.SW.v1.0.G028749, HL.SW.v1.0.G026039, HL.SW.v1.0.G029685, HL.SW.v1.0.G014896, HL.SW.v1.0.G004419, HL.SW.v1.0.G009739, HL.SW.v1.0.G036036, HL.SW.v1.0.G039737, HL.SW.v1.0.G006757, HL.SW.v1.0.G040303, HL.SW.v1.0.G002371, HL.SW.v1.0.G040322, HL.SW.v1.0.G024613, HL.SW.v1.0.G027160, HL.SW.v1.0.G009442, HL.SW.v1.0.G044747, HL.SW.v1.0.G016122, HL.SW.v1.0.G045136, HL.SW.v1.0.G017994, HL.SW.v1.0.G026935, HL.SW.v1.0.G012650, HL.SW.v1.0.G001854, HL.SW.v1.0.G019991, HL.SW.v1.0.G005229,
HL.SW.v1.0.G008694, HL.SW.v1.0.G033412, HL.SW.v1.0.G024323, HL.SW.v1.0.G031716, HL.SW.v1.0.G007252, HL.SW.v1.0.G015689, HL.SW.v1.0.G045184, HL.SW.v1.0.G042767, HL.SW.v1.0.G033917, HL.SW.v1.0.G001516, HL.SW.v1.0.G038707, HL.SW.v1.0.G029013, HL.SW.v1.0.G037737, HL.SW.v1.0.G018665, HL.SW.v1.0.G000302, HL.SW.v1.0.G026849, HL.SW.v1.0.G003724, HL.SW.v1.0.G011686, HL.SW.v1.0.G027754, HL.SW.v1.0.G021195, HL.SW.v1.0.G034586, HL.SW.v1.0.G001451, HL.SW.v1.0.G010536, HL.SW.v1.0.G010882, HL.SW.v1.0.G023745,
HL.SW.v1.0.G037380, HL.SW.v1.0.G036942, HL.SW.v1.0.G033198, HL.SW.v1.0.G023171, HL.SW.v1.0.G026819, HL.SW.v1.0.G015777, HL.SW.v1.0.G042557, HL.SW.v1.0.G012911, HL.SW.v1.0.G030178, HL.SW.v1.0.G034011, HL.SW.v1.0.G005270, HL.SW.v1.0.G040335, HL.SW.v1.0.G045857, HL.SW.v1.0.G040623, HL.SW.v1.0.G005498, HL.SW.v1.0.G028663, HL.SW.v1.0.G037599, HL.SW.v1.0.G003581, HL.SW.v1.0.G037388, HL.SW.v1.0.G034285, HL.SW.v1.0.G026267, HL.SW.v1.0.G030806, HL.SW.v1.0.G041704, HL.SW.v1.0.G039293, HL.SW.v1.0.G000392,
HL.SW.v1.0.G020858, HL.SW.v1.0.G046507, HL.SW.v1.0.G042194, HL.SW.v1.0.G035567, HL.SW.v1.0.G001928, HL.SW.v1.0.G041464, HL.SW.v1.0.G042380, HL.SW.v1.0.G027646, HL.SW.v1.0.G021748, HL.SW.v1.0.G013631, HL.SW.v1.0.G030865, HL.SW.v1.0.G039464, HL.SW.v1.0.G040354, HL.SW.v1.0.G017295, HL.SW.v1.0.G016465, HL.SW.v1.0.G032324, HL.SW.v1.0.G030203, HL.SW.v1.0.G043942, HL.SW.v1.0.G030867, HL.SW.v1.0.G009186, HL.SW.v1.0.G041025, HL.SW.v1.0.G009695, HL.SW.v1.0.G025684, HL.SW.v1.0.G032027, HL.SW.v1.0.G042737,
HL.SW.v1.0.G007362, HL.SW.v1.0.G021528, HL.SW.v1.0.G021346, HL.SW.v1.0.G007109, HL.SW.v1.0.G036682, HL.SW.v1.0.G030406, HL.SW.v1.0.G017154, HL.SW.v1.0.G033909, HL.SW.v1.0.G042411, HL.SW.v1.0.G023861, HL.SW.v1.0.G019656, HL.SW.v1.0.G032649, HL.SW.v1.0.G004330, HL.SW.v1.0.G008291, HL.SW.v1.0.G012919, HL.SW.v1.0.G026717, HL.SW.v1.0.G033625, HL.SW.v1.0.G025543, HL.SW.v1.0.G043769, HL.SW.v1.0.G041149, HL.SW.v1.0.G022366, HL.SW.v1.0.G043528, HL.SW.v1.0.G024986, HL.SW.v1.0.G000595, HL.SW.v1.0.G014708,
HL.SW.v1.0.G008491, HL.SW.v1.0.G041703, HL.SW.v1.0.G044588, HL.SW.v1.0.G043867, HL.SW.v1.0.G024162, HL.SW.v1.0.G024216, HL.SW.v1.0.G020240, HL.SW.v1.0.G023040, HL.SW.v1.0.G046231, HL.SW.v1.0.G033444, HL.SW.v1.0.G000020, HL.SW.v1.0.G003281, HL.SW.v1.0.G002940, HL.SW.v1.0.G001535, HL.SW.v1.0.G010025, HL.SW.v1.0.G006957, HL.SW.v1.0.G024348, HL.SW.v1.0.G033568, HL.SW.v1.0.G009607, HL.SW.v1.0.G032607, HL.SW.v1.0.G031987, HL.SW.v1.0.G011097, HL.SW.v1.0.G029209, HL.SW.v1.0.G032938, HL.SW.v1.0.G002819,
HL.SW.v1.0.G036729, HL.SW.v1.0.G032596, HL.SW.v1.0.G035931, HL.SW.v1.0.G021102, HL.SW.v1.0.G005018, HL.SW.v1.0.G029859, HL.SW.v1.0.G012443, HL.SW.v1.0.G005091, HL.SW.v1.0.G022734, HL.SW.v1.0.G015186, HL.SW.v1.0.G031079, HL.SW.v1.0.G014769, HL.SW.v1.0.G029132, HL.SW.v1.0.G027617, HL.SW.v1.0.G045133, HL.SW.v1.0.G027843, HL.SW.v1.0.G034357, HL.SW.v1.0.G045484, HL.SW.v1.0.G029926, HL.SW.v1.0.G020515, HL.SW.v1.0.G014206, HL.SW.v1.0.G003073, HL.SW.v1.0.G038231, HL.SW.v1.0.G006728, HL.SW.v1.0.G031377,
HL.SW.v1.0.G045529, HL.SW.v1.0.G045481, HL.SW.v1.0.G029632, HL.SW.v1.0.G014372, HL.SW.v1.0.G009799, HL.SW.v1.0.G003473, HL.SW.v1.0.G006132, HL.SW.v1.0.G010204, HL.SW.v1.0.G021704, HL.SW.v1.0.G002059, HL.SW.v1.0.G028697, HL.SW.v1.0.G019431, HL.SW.v1.0.G014393, HL.SW.v1.0.G033998, HL.SW.v1.0.G000898, HL.SW.v1.0.G001443, HL.SW.v1.0.G042071, HL.SW.v1.0.G016800, HL.SW.v1.0.G030250, HL.SW.v1.0.G035724, HL.SW.v1.0.G015847, HL.SW.v1.0.G023160, HL.SW.v1.0.G045343, HL.SW.v1.0.G042204, HL.SW.v1.0.G039642,
HL.SW.v1.0.G031372, HL.SW.v1.0.G029887, HL.SW.v1.0.G011206, HL.SW.v1.0.G018261, HL.SW.v1.0.G017507, HL.SW.v1.0.G042115, HL.SW.v1.0.G018424, HL.SW.v1.0.G026314, HL.SW.v1.0.G034265, HL.SW.v1.0.G008934, HL.SW.v1.0.G045858, HL.SW.v1.0.G002242, HL.SW.v1.0.G030138, HL.SW.v1.0.G013032, HL.SW.v1.0.G009741, HL.SW.v1.0.G023887, HL.SW.v1.0.G016765, HL.SW.v1.0.G029570, HL.SW.v1.0.G018743, HL.SW.v1.0.G031548, HL.SW.v1.0.G008238, HL.SW.v1.0.G026513, HL.SW.v1.0.G022876, HL.SW.v1.0.G003152, HL.SW.v1.0.G000851,
HL.SW.v1.0.G045867, HL.SW.v1.0.G036330, HL.SW.v1.0.G018024, HL.SW.v1.0.G014370, HL.SW.v1.0.G041891, HL.SW.v1.0.G043638, HL.SW.v1.0.G019910, HL.SW.v1.0.G035868, HL.SW.v1.0.G021474, HL.SW.v1.0.G038447, HL.SW.v1.0.G000102, HL.SW.v1.0.G000835, HL.SW.v1.0.G024308, HL.SW.v1.0.G008675, HL.SW.v1.0.G000139, HL.SW.v1.0.G039125, HL.SW.v1.0.G024283, HL.SW.v1.0.G004633, HL.SW.v1.0.G037042, HL.SW.v1.0.G030177, HL.SW.v1.0.G046132, HL.SW.v1.0.G022659, HL.SW.v1.0.G021571, HL.SW.v1.0.G011763, HL.SW.v1.0.G042755,
HL.SW.v1.0.G045042, HL.SW.v1.0.G025983, HL.SW.v1.0.G041757, HL.SW.v1.0.G005330, HL.SW.v1.0.G046567, HL.SW.v1.0.G038885, HL.SW.v1.0.G032684, HL.SW.v1.0.G028776, HL.SW.v1.0.G017426, HL.SW.v1.0.G025192, HL.SW.v1.0.G025580, HL.SW.v1.0.G037562, HL.SW.v1.0.G026167, HL.SW.v1.0.G042675, HL.SW.v1.0.G039761, HL.SW.v1.0.G009065, HL.SW.v1.0.G021208, HL.SW.v1.0.G044795, HL.SW.v1.0.G024085, HL.SW.v1.0.G006378, HL.SW.v1.0.G040678, HL.SW.v1.0.G029000, HL.SW.v1.0.G003535, HL.SW.v1.0.G014981, HL.SW.v1.0.G040532,
HL.SW.v1.0.G026580, HL.SW.v1.0.G009772, HL.SW.v1.0.G004514, HL.SW.v1.0.G045544, HL.SW.v1.0.G040224, HL.SW.v1.0.G013146, HL.SW.v1.0.G034119, HL.SW.v1.0.G040096, HL.SW.v1.0.G003148, HL.SW.v1.0.G003518, HL.SW.v1.0.G002359, HL.SW.v1.0.G002936, HL.SW.v1.0.G019365, HL.SW.v1.0.G033562, HL.SW.v1.0.G040739, HL.SW.v1.0.G033935, HL.SW.v1.0.G003995, HL.SW.v1.0.G038359, HL.SW.v1.0.G037919, HL.SW.v1.0.G017600, HL.SW.v1.0.G022510, HL.SW.v1.0.G023109, HL.SW.v1.0.G007882, HL.SW.v1.0.G018952, HL.SW.v1.0.G012096,
HL.SW.v1.0.G044128, HL.SW.v1.0.G043570, HL.SW.v1.0.G033739, HL.SW.v1.0.G007867, HL.SW.v1.0.G025797, HL.SW.v1.0.G011935, HL.SW.v1.0.G027857, HL.SW.v1.0.G041696, HL.SW.v1.0.G033745, HL.SW.v1.0.G037346, HL.SW.v1.0.G022057, HL.SW.v1.0.G026995, HL.SW.v1.0.G040622, HL.SW.v1.0.G041992, HL.SW.v1.0.G033062, HL.SW.v1.0.G024379, HL.SW.v1.0.G008738, HL.SW.v1.0.G017638, HL.SW.v1.0.G028341, HL.SW.v1.0.G025215, HL.SW.v1.0.G028259, HL.SW.v1.0.G001272, HL.SW.v1.0.G010106, HL.SW.v1.0.G018703, HL.SW.v1.0.G005390,
HL.SW.v1.0.G028007, HL.SW.v1.0.G003296, HL.SW.v1.0.G045842, HL.SW.v1.0.G006415, HL.SW.v1.0.G017169, HL.SW.v1.0.G021080, HL.SW.v1.0.G027951, HL.SW.v1.0.G010744, HL.SW.v1.0.G026757, HL.SW.v1.0.G022569, HL.SW.v1.0.G017705, HL.SW.v1.0.G025150, HL.SW.v1.0.G019951, HL.SW.v1.0.G030820, HL.SW.v1.0.G016325, HL.SW.v1.0.G024076, HL.SW.v1.0.G015175, HL.SW.v1.0.G022279, HL.SW.v1.0.G006332, HL.SW.v1.0.G041467, HL.SW.v1.0.G013500, HL.SW.v1.0.G012098, HL.SW.v1.0.G038152, HL.SW.v1.0.G014369, HL.SW.v1.0.G015523,
HL.SW.v1.0.G031292, HL.SW.v1.0.G030202, HL.SW.v1.0.G028768, HL.SW.v1.0.G007556, HL.SW.v1.0.G012716, HL.SW.v1.0.G039230, HL.SW.v1.0.G015609, HL.SW.v1.0.G014964, HL.SW.v1.0.G021256, HL.SW.v1.0.G017466, HL.SW.v1.0.G023405, HL.SW.v1.0.G023799, HL.SW.v1.0.G036581, HL.SW.v1.0.G000579, HL.SW.v1.0.G032478, HL.SW.v1.0.G021215, HL.SW.v1.0.G001815, HL.SW.v1.0.G020854, HL.SW.v1.0.G043938, HL.SW.v1.0.G044837, HL.SW.v1.0.G006733, HL.SW.v1.0.G009993, HL.SW.v1.0.G007964, HL.SW.v1.0.G009472, HL.SW.v1.0.G001971,
HL.SW.v1.0.G042516, HL.SW.v1.0.G038672, HL.SW.v1.0.G007698, HL.SW.v1.0.G044069, HL.SW.v1.0.G004457, HL.SW.v1.0.G007406, HL.SW.v1.0.G004831, HL.SW.v1.0.G002884, HL.SW.v1.0.G042174, HL.SW.v1.0.G008171, HL.SW.v1.0.G020990, HL.SW.v1.0.G019025, HL.SW.v1.0.G032419, HL.SW.v1.0.G039683, HL.SW.v1.0.G022211, HL.SW.v1.0.G012590, HL.SW.v1.0.G003137, HL.SW.v1.0.G042427, HL.SW.v1.0.G028791, HL.SW.v1.0.G032112, HL.SW.v1.0.G020509, HL.SW.v1.0.G013774, HL.SW.v1.0.G026884, HL.SW.v1.0.G035776, HL.SW.v1.0.G039994,
HL.SW.v1.0.G033823, HL.SW.v1.0.G028563, HL.SW.v1.0.G010853, HL.SW.v1.0.G043018, HL.SW.v1.0.G030725, HL.SW.v1.0.G030630, HL.SW.v1.0.G026298, HL.SW.v1.0.G023265, HL.SW.v1.0.G026476, HL.SW.v1.0.G017868, HL.SW.v1.0.G036663, HL.SW.v1.0.G014204, HL.SW.v1.0.G015743, HL.SW.v1.0.G031133, HL.SW.v1.0.G030919, HL.SW.v1.0.G011406, HL.SW.v1.0.G005006, HL.SW.v1.0.G033533, HL.SW.v1.0.G012478, HL.SW.v1.0.G002927, HL.SW.v1.0.G006533, HL.SW.v1.0.G032358, HL.SW.v1.0.G044852, HL.SW.v1.0.G013130, HL.SW.v1.0.G045603,
HL.SW.v1.0.G001247, HL.SW.v1.0.G044831, HL.SW.v1.0.G036105, HL.SW.v1.0.G020223, HL.SW.v1.0.G021672, HL.SW.v1.0.G045863, HL.SW.v1.0.G005897, HL.SW.v1.0.G029212, HL.SW.v1.0.G024064, HL.SW.v1.0.G004535, HL.SW.v1.0.G008490, HL.SW.v1.0.G014451, HL.SW.v1.0.G006831, HL.SW.v1.0.G019087, HL.SW.v1.0.G034097, HL.SW.v1.0.G008642, HL.SW.v1.0.G012193, HL.SW.v1.0.G038304, HL.SW.v1.0.G013431, HL.SW.v1.0.G028453, HL.SW.v1.0.G021360, HL.SW.v1.0.G044021, HL.SW.v1.0.G000391, HL.SW.v1.0.G001547, HL.SW.v1.0.G013054,
HL.SW.v1.0.G018388, HL.SW.v1.0.G010112, HL.SW.v1.0.G001719, HL.SW.v1.0.G025006, HL.SW.v1.0.G041642, HL.SW.v1.0.G011725, HL.SW.v1.0.G041018, HL.SW.v1.0.G009064, HL.SW.v1.0.G028818, HL.SW.v1.0.G000528, HL.SW.v1.0.G020450, HL.SW.v1.0.G022439, HL.SW.v1.0.G004681, HL.SW.v1.0.G018822, HL.SW.v1.0.G028681, HL.SW.v1.0.G036296, HL.SW.v1.0.G019978, HL.SW.v1.0.G025021, HL.SW.v1.0.G041182, HL.SW.v1.0.G040647, HL.SW.v1.0.G010777, HL.SW.v1.0.G006089, HL.SW.v1.0.G004816, HL.SW.v1.0.G006414, HL.SW.v1.0.G029760,
HL.SW.v1.0.G014275, HL.SW.v1.0.G028385, HL.SW.v1.0.G027789, HL.SW.v1.0.G042449, HL.SW.v1.0.G010026, HL.SW.v1.0.G015917, HL.SW.v1.0.G014922, HL.SW.v1.0.G028242, HL.SW.v1.0.G019665, HL.SW.v1.0.G042710, HL.SW.v1.0.G001768, HL.SW.v1.0.G007212, HL.SW.v1.0.G019237, HL.SW.v1.0.G044650, HL.SW.v1.0.G045282, HL.SW.v1.0.G011096, HL.SW.v1.0.G026596, HL.SW.v1.0.G013164, HL.SW.v1.0.G001117, HL.SW.v1.0.G012079, HL.SW.v1.0.G000843, HL.SW.v1.0.G017615, HL.SW.v1.0.G018283, HL.SW.v1.0.G036446, HL.SW.v1.0.G019964,
HL.SW.v1.0.G040087, HL.SW.v1.0.G004979, HL.SW.v1.0.G008098, HL.SW.v1.0.G010107, HL.SW.v1.0.G026143, HL.SW.v1.0.G038666, HL.SW.v1.0.G023500, HL.SW.v1.0.G041524, HL.SW.v1.0.G022788, HL.SW.v1.0.G005982, HL.SW.v1.0.G004828, HL.SW.v1.0.G026492, HL.SW.v1.0.G030017, HL.SW.v1.0.G002264, HL.SW.v1.0.G021347, HL.SW.v1.0.G019499, HL.SW.v1.0.G030870, HL.SW.v1.0.G031643, HL.SW.v1.0.G041668, HL.SW.v1.0.G015020, HL.SW.v1.0.G028675, HL.SW.v1.0.G030692, HL.SW.v1.0.G017203, HL.SW.v1.0.G023246, HL.SW.v1.0.G045098,
HL.SW.v1.0.G042119, HL.SW.v1.0.G031348, HL.SW.v1.0.G040397, HL.SW.v1.0.G041302, HL.SW.v1.0.G005858, HL.SW.v1.0.G036639, HL.SW.v1.0.G037225, HL.SW.v1.0.G008070, HL.SW.v1.0.G007591, HL.SW.v1.0.G013538, HL.SW.v1.0.G045252, HL.SW.v1.0.G032526, HL.SW.v1.0.G001680, HL.SW.v1.0.G028555, HL.SW.v1.0.G003949, HL.SW.v1.0.G032307, HL.SW.v1.0.G008600, HL.SW.v1.0.G008122, HL.SW.v1.0.G010833, HL.SW.v1.0.G031673, HL.SW.v1.0.G008289, HL.SW.v1.0.G000627, HL.SW.v1.0.G037146, HL.SW.v1.0.G038686, HL.SW.v1.0.G038761,
HL.SW.v1.0.G002295, HL.SW.v1.0.G036248, HL.SW.v1.0.G027654, HL.SW.v1.0.G039281, HL.SW.v1.0.G037224, HL.SW.v1.0.G029542, HL.SW.v1.0.G043799, HL.SW.v1.0.G019493, HL.SW.v1.0.G026844, HL.SW.v1.0.G001944, HL.SW.v1.0.G022728, HL.SW.v1.0.G006571, HL.SW.v1.0.G002194, HL.SW.v1.0.G035711, HL.SW.v1.0.G015113, HL.SW.v1.0.G039008, HL.SW.v1.0.G013236, HL.SW.v1.0.G003283, HL.SW.v1.0.G010250, HL.SW.v1.0.G032762, HL.SW.v1.0.G030084, HL.SW.v1.0.G002180, HL.SW.v1.0.G005923, HL.SW.v1.0.G008180, HL.SW.v1.0.G012228,
HL.SW.v1.0.G037727, HL.SW.v1.0.G042613, HL.SW.v1.0.G044101, HL.SW.v1.0.G030782, HL.SW.v1.0.G021238, HL.SW.v1.0.G043983, HL.SW.v1.0.G043374, HL.SW.v1.0.G036262, HL.SW.v1.0.G035790, HL.SW.v1.0.G004092, HL.SW.v1.0.G025796, HL.SW.v1.0.G032484, HL.SW.v1.0.G040711, HL.SW.v1.0.G043866, HL.SW.v1.0.G015007, HL.SW.v1.0.G022615, HL.SW.v1.0.G039857, HL.SW.v1.0.G046323, HL.SW.v1.0.G018252, HL.SW.v1.0.G034193, HL.SW.v1.0.G043578, HL.SW.v1.0.G031211, HL.SW.v1.0.G014574, HL.SW.v1.0.G040927, HL.SW.v1.0.G008872
